L-phenylalanine degradation in Gordonia desulfuricans

Class: Amino-acid degradation. Proteins placed by automatic annotation (unreviewed entries).

Other members. Genes: fahA (GYA93_21215, A0A7K3LUU9)
